Lysine degradation - Microbacterium foliorum
KEGG pathway mfol00310
Organism: Microbacterium foliorum (Prokaryotes > Bacteria > Actinomycetota > Microbacterium)
Projected from a reference pathway through KEGG orthologs, so not all of it need apply to this organism.
Class: Metabolism > Amino acid metabolism

## Reactions
  5-Aminopentanoate <=> 5-Oxopentanoate. 5-Aminopentanoate + 2-Oxoglutarate <=> 5-Oxopentanoate + L-Glutamate (R02274, EC 2.6.1.48). Catalysed by 4-aminobutyrate aminotransferase / (S)-3-amino-2-methylpropionate transaminase / 5-aminovalerate transaminase: gabT (DXT68_12995).
  5-Oxopentanoate <=> Glutarate. 5-Oxopentanoate + NAD+ + H2O <=> Glutarate + NADH + H+ (R02401, EC 1.2.1.20). Catalysed by succinate-semialdehyde dehydrogenase / glutarate-semialdehyde dehydrogenase: DXT68_12965, DXT68_12970.
  Glutaryl-CoA => Crotonoyl-CoA. Glutaryl-CoA + Electron-transferring flavoprotein <=> Crotonoyl-CoA + Reduced electron-transferring flavoprotein + CO2 (R02488, EC 1.3.8.6). Catalysed by glutaryl-CoA dehydrogenase: DXT68_04595.
  Crotonoyl-CoA => (S)-3-Hydroxybutanoyl-CoA. (S)-3-Hydroxybutanoyl-CoA <=> Crotonoyl-CoA + H2O (R03026, EC 4.2.1.17). Catalysed by enoyl-CoA hydratase: DXT68_14755.
  Acetoacetyl-CoA => Acetyl-CoA. 2 Acetyl-CoA <=> CoA + Acetoacetyl-CoA (R00238, EC 2.3.1.9). Catalysed by acetyl-CoA C-acetyltransferase: DXT68_07210.
  L-Lysine <=> D-Lysine (R00460, EC 5.1.1.10). Catalysed by amino-acid racemase: alr (DXT68_01455).
  Enzyme N6-(dihydrolipoyl)lysine => Enzyme N6-(lipoyl)lysine. Enzyme N6-(dihydrolipoyl)lysine + NAD+ <=> Enzyme N6-(lipoyl)lysine + NADH + H+ (R07618, EC 1.8.1.4). Catalysed by dihydrolipoyl dehydrogenase: lpdA (DXT68_10640), lpdA (DXT68_08920).
  4-Trimethylammoniobutanal => 4-Trimethylammoniobutanoate. 4-Trimethylammoniobutanal + NAD+ + H2O <=> 4-Trimethylammoniobutanoate + NADH + H+ (R03283, EC 1.2.1.3). Catalysed by aldehyde dehydrogenase (NAD+): DXT68_10170.
